Organism: Caenorhabditis elegans

Transport:
Calcium: Cardiomyocyte, Cytosol => Extracellular Space; 3 Sodium: Cardiomyocyte, Cytosol <= Extracellular Space; transporter in Cardiomyocyte, Cell Membrane

Enzyme or complex: Sodium/calcium exchanger 1 (Na/Ca eXchangers, ncx-1, UniProt G5EF08)